# Mycolic acid biosynthesis - Shewanella bicestrii
KEGG pathway sbj00074
Organism: Shewanella bicestrii (Prokaryotes > Bacteria > other Gammaproteobacteria > Shewanella)
The steps and any description are KEGG's general ones. This genome's genes are matched to them by orthology.
Class: Metabolism > Lipid metabolism

[Reactions]
- Malonyl-CoA + Acyl-carrier protein => Malonyl-[acyl-carrier protein]. Malonyl-CoA + Acyl-carrier protein <=> CoA + Malonyl-[acyl-carrier protein] (R01626, EC 2.3.1.39). Catalysed by [acyl-carrier-protein] S-malonyltransferase: fabD (CF168_08100).
- Apo-[acyl-carrier protein] => Acyl-carrier protein. CoA + Apo-[acyl-carrier protein] <=> Adenosine 3',5'-bisphosphate + Acyl-carrier protein (R01625, EC 2.7.8.7). Catalysed by holo-[acyl-carrier protein] synthase: CF168_05740.

[Other genes on the map]
- CF168_08110: acyl carrier protein [K02078]
- CF168_13985: hypothetical protein [K02078]
- CF168_19135: acyl carrier protein [K02078]
- CF168_19140: acyl carrier protein [K02078]
